Purine metabolism in unclassified Sutterella (metagenomic species pangenome msp_0466)
Subsystem of Gut microbiome atlas model msp_0466, a genome-scale metabolic model of unclassified Sutterella (metagenomic species pangenome msp_0466). It holds 81 reactions.
The model file names no subsystems; reactions are grouped by the subsystem or pathway that their identifiers have in BiGG, VMH, KEGG or MetaCyc, so a group may be only a fragment of its pathway.

1. ATP phosphohydrolase (protein-secreting), EC 3.6.1.3, 3.6.1.5, 3.6.1.8, 3.6.1.15, 3.6.3.1, 3.6.3.2, 3.6.3.3, 3.6.3.4, 3.6.3.5, 3.6.3.6, 3.6.3.7, 3.6.3.8, 3.6.3.9, 3.6.3.10, 3.6.3.11, 3.6.3.12, 3.6.3.14, 3.6.3.15, 3.6.3.16, 3.6.3.17, 3.6.3.18, 3.6.3.19, 3.6.3.20, 3.6.3.21, 3.6.3.22, 3.6.3.23, 3.6.3.24, 3.6.3.25, 3.6.3.26, 3.6.3.27, 3.6.3.28, 3.6.3.29, 3.6.3.30, 3.6.3.31, 3.6.3.32, 3.6.3.33, 3.6.3.34, 3.6.3.35, 3.6.3.36, 3.6.3.37, 3.6.3.38, 3.6.3.39, 3.6.3.40, 3.6.3.41, 3.6.3.42, 3.6.3.43, 3.6.3.44, 3.6.3.46, 3.6.3.47, 3.6.3.48, 3.6.3.49, 3.6.3.50, 3.6.3.51, 3.6.3.52, 3.6.3.53, 3.6.4.1, 3.6.4.2, 3.6.4.3, 3.6.4.4, 3.6.4.5, 3.6.4.6, 3.6.4.7, 3.6.4.8, 3.6.4.9, 3.6.4.10, 3.6.4.11, 3.6.1.-
   H2O + ATP -> ADP + Phosphate + H+  (cytosol)

2. ATP pyrophosphate-lyase (cyclizing), EC 4.6.1.1
   ATP -> PPi + cAMP  (cytosol)

3. Adenosine 3',5'-phosphate 5'-nucleotidohydrolase, EC 3.1.4.17
   H2O + cAMP -> AMP  (cytosol)

4. P1,P4-Bis(5'-nucleosyl)-tetraphosphate nucleotidebisphosphohydrolase, EC 3.6.1.41
   H2O + AppppA -> 2 ADP  (cytosol)

5. ATP:AMP phosphotransferase, EC 2.7.4.3
   ATP + AMP <-> 2 ADP  (cytosol)

6. ATP:carbamate phosphotransferase, EC 2.7.2.2
   ATP + CO2 + NH3 <-> ADP + H+ + Carbamoylphosphate  (cytosol)

7. Adenosine 5'-monophosphate phosphohydrolase, EC 3.1.3.5, 3.1.3.5
   H2O + AMP -> Phosphate + H+ + Adenosine  (cytosol)

8. ATP:adenosine 5'-phosphotransferase, EC 2.7.1.20, 2.7.1.74
   ATP + Adenosine -> ADP + AMP  (cytosol)

9. Adenosine ribohydrolase, EC 3.2.2.1, 3.2.2.7, 3.2.2.8
   H2O + Adenosine <-> D-Ribose + Adenine  (cytosol)

10. Guanosine ribohydrolase, EC 3.2.2.1, 3.2.2.8
   H2O + Guanosine <-> D-Ribose + Guanine  (cytosol)

11. Inosine ribohydrolase, EC 3.2.2.1, 3.2.2.2, 3.2.2.8
   H2O + Inosine <-> D-Ribose + HYXN  (cytosol)

12. Xanthosine ribohydrolase, EC 3.2.2.1, 3.2.2.8
   H2O + Xanthosine <-> D-Ribose + XAN  (cytosol)

13. Xanthine:NAD+ oxidoreductase, EC 1.17.1.4, 1.1.1.204
   H2O + NAD + HYXN <-> NADH + H+ + XAN  (cytosol)

14. xanthine:NAD+ oxidoreductase, EC 1.17.1.4, 1.1.1.204
   H2O + NAD + XAN -> NADH + H+ + Urate  (cytosol)

15. XMP:pyrophosphate phosphoribosyltransferase, EC 2.4.2.22, 2.4.2.8
   PRPP + XAN -> PPi + XMP  (cytosol)

16. IMP:NAD+ oxidoreductase, EC 1.1.1.205
   H2O + NAD + IMP <-> NADH + H+ + XMP  (cytosol)

17. Xanthosine-5'-phosphate:ammonia ligase (AMP-forming), EC 6.3.4.1, 6.3.5.2
   ATP + NH3 + XMP <-> PPi + AMP + H+ + GMP  (cytosol)

18. ATP:(d)GMP phosphotransferase, EC 2.7.4.8
   ATP + GMP <-> ADP + GDP  (cytosol)

19. NADH:guanosine-5'-phosphate oxidoreductase(deaminating), EC 1.6.6.8, 1.7.1.7
   NADPH + 2 H+ + GMP -> NADP + NH3 + IMP  (cytosol)

20. Inosine 5'-monophosphate phosphohydrolase, EC 3.1.3.5, 3.1.3.5
   H2O + IMP -> Phosphate + H+ + Inosine  (cytosol)

21. inosine:orthophosphate ribosyltransferase, EC 2.4.2.1, 2.4.2.15
   Phosphate + H+ + Inosine <-> HYXN + Ribose 1-phosphate  (cytosol)

22. IMP:pyrophosphate phosphoribosyltransferase, EC 2.4.2.8
   PRPP + HYXN -> PPi + IMP  (cytosol)

23. IMP 1,2-hydrolase (decyclizing), EC 3.5.4.10
   H2O + IMP <-> FAICAR  (cytosol)

24. IMP:L-aspartate ligase (GDP-forming), EC 6.3.4.4
   GTP + L-Aspartate + IMP <-> Phosphate + GDP + 2 H+ + Adenylosuccinate  (cytosol)

25. N6-(1,2-Dicarboxyethyl)AMP AMP-lyase, EC 4.3.2.2
   Adenylosuccinate <-> AMP + Fumarate  (cytosol)

26. 1-(5'-Phosphoribosyl)-5-amino-4-(N-succinocarboxamide)-imidazole, EC 4.3.2.2
   SAICAR <-> Fumarate + AICAR  (cytosol)

27. 10-Formyltetrahydrofolate:5'-phosphoribosyl-5-amino-4-, EC 2.1.2.3
   10-Formyltetrahydrofolate + AICAR -> Tetrahydrofolate + FAICAR  (cytosol)

28. Deoxyinosine:orthophosphate ribosyltransferase, EC 2.4.2.1, 2.4.2.4
   Phosphate + H+ + Deoxyinosine <-> HYXN + deoxyribose-1-phosphate  (cytosol)

29. Deoxyguanosine:orthophosphate ribosyltransferase, EC 2.4.2.1, 2.4.2.4
   Phosphate + H+ + Deoxyguanosine <-> Guanine + deoxyribose-1-phosphate  (cytosol)

30. GMP:pyrophosphate phosphoribosyltransferase, EC 2.4.2.7, 2.4.2.8, 2.4.2.22
   PRPP + Guanine -> PPi + GMP  (cytosol)

31. Guanosine 5'-monophosphate phosphohydrolase, EC 3.1.3.5, 3.1.3.5
   H2O + GMP -> Phosphate + H+ + Guanosine  (cytosol)

32. guanosine:orthophosphate ribosyltransferase, EC 2.4.2.1, 2.4.2.15
   Phosphate + H+ + Guanosine <-> Guanine + Ribose 1-phosphate  (cytosol)

33. Guanine aminohydrolase, EC 3.5.4.3
   H2O + H+ + Guanine -> NH3 + XAN  (cytosol)

34. Xanthosine:orthophosphate ribosyltransferase, EC 2.4.2.1
   Phosphate + H+ + Xanthosine <-> XAN + Ribose 1-phosphate  (cytosol)

35. Adenosine:orthophosphate ribosyltransferase, EC 2.4.2.1
   Phosphate + H+ + Adenosine <-> Adenine + Ribose 1-phosphate  (cytosol)

36. AMP:pyrophosphate phosphoribosyltransferase, EC 2.4.2.7, 2.4.2.8
   PRPP + Adenine -> PPi + AMP  (cytosol)

37. Deoxyadenosine:orthophosphate ribosyltransferase, EC 2.4.2.1, 2.4.2.4
   Phosphate + H+ + Deoxyadenosine <-> Adenine + deoxyribose-1-phosphate  (cytosol)

38. Xanthosine-5'-phosphate:L-glutamine amido-ligase (AMP-forming), EC 6.3.5.2
   H2O + ATP + L-Glutamine + XMP -> PPi + AMP + L-Glutamate + H+ + GMP  (cytosol)

39. Xanthosine 5'-phosphate phosphohydrolase, EC 3.1.3.5, 3.1.3.5
   H2O + XMP -> Phosphate + H+ + Xanthosine  (cytosol)

40. Adenosine aminohydrolase, EC 3.5.4.4
   H2O + H+ + Adenosine -> NH3 + Inosine  (cytosol)

41. P1,P3-Bis(5'-adenosyl) triphosphate adenylohydrolase, EC 3.6.1.29
   H2O + ApppA -> ADP + AMP  (cytosol)

42. ATP:nucleoside-diphosphate phosphatransferase, EC 2.7.4.6
   ATP + GDP <-> ADP + GTP  (cytosol)

43. ATP:nucleoside-diphosphate phosphatransferase, EC 2.7.4.6
   ATP + NDP <-> ADP + NTP  (cytosol)

44. Guanosine 5'-triphosphate pyrophosphohydrolase, EC 3.6.1.8, 3.6.1.19
   H2O + GTP -> PPi + GMP  (cytosol)

45. ATP:GTP 3'-pyrophosphotransferase, EC 2.7.6.5
   ATP + GTP -> AMP + Guanosine 5'-triphosphate,3'-diphosphate  (cytosol)

46. Guanosine 3'-diphosphate 5'-triphosphate 5'-phosphohydrolase, EC 3.6.1.11, 3.6.1.40
   H2O + Guanosine 5'-triphosphate,3'-diphosphate -> Phosphate + H+ + Guanosine 3',5'-bis(diphosphate)  (cytosol)

47. Guanosine-3',5'-bis(diphosphate) 3'-pyrophosphohydrolase, EC 3.1.7.2
   H2O + Guanosine 3',5'-bis(diphosphate) -> PPi + GDP  (cytosol)

48. GTP:pyruvate O2-phosphotransferase, EC 2.7.1.40
   GDP + Phosphoenolpyruvate -> Pyruvate + GTP  (cytosol)

49. GTP pyrophosphate-lyase (cyclizing), EC 4.6.1.1, 4.6.1.2
   GTP -> PPi + cGMP  (cytosol)

50. ATP:sulfate adenylyltransferase, EC 2.7.7.4
   ATP + Sulfate + H+ -> PPi + APS  (cytosol)

51. ATP:nucleoside-diphosphate phosphatransferase, EC 2.7.4.6
   ATP + IDP <-> ADP + ITP  (cytosol)

52. Inosine 5'-triphosphate pyrophosphohydrolase, EC 3.6.1.8, 3.6.1.19
   H2O + ITP -> PPi + IMP  (cytosol)

53. ADPribose ribophosphohydrolase, EC 3.6.1.13
   H2O + ADPribose -> AMP + ribose-5-phosphate  (cytosol)

54. 5-Phosphoribosylamine:pyrophosphate phosphoribosyltransferase, EC 2.4.2.14
   H2O + L-Glutamine + PRPP -> PPi + L-Glutamate + 5-Phosphoribosylamine  (cytosol)

55. 5-Phospho-D-ribosylamine:glycine ligase (ADP-forming), EC 6.3.4.13
   ATP + Glycine + 5-Phosphoribosylamine -> ADP + Phosphate + H+ + GAR  (cytosol)

56. 10-Formyltetrahydrofolate:5'-phosphoribosylglycinamide, EC 2.1.2.2
   10-Formyltetrahydrofolate + GAR -> H+ + Tetrahydrofolate + N-Formyl-GAR  (cytosol)

57. 5'-Phosphoribosylformylglycinamide:L-glutamine amido-ligase, EC 6.3.5.3
   H2O + ATP + L-Glutamine + N-Formyl-GAR -> ADP + Phosphate + L-Glutamate + H+ + 5'-Phosphoribosylformylglycinamidine  (cytosol)

58. 2-(Formamido)-N1-(5-phosphoribosyl)acetamidine cyclo-ligase, EC 6.3.3.1
   ATP + 5'-Phosphoribosylformylglycinamidine <-> ADP + Phosphate + H+ + AIR  (cytosol)

59. 5-amino-1-(5-phospho-D-ribosyl)imidazole:carbon-dioxide ligase, EC 6.3.4.18
   ATP + H2CO3 + AIR -> ADP + Phosphate + 2 H+ + 5-phosphoribosyl-5-carboxyaminoimidazole  (cytosol)

60. allantoate amidinohydrolase (decarboxylating), EC 3.5.3.9
   H2O + 2 H+ + Allantoate -> CO2 + NH3 + Ureidoglycine  (cytosol)

61. Ureidoglycine aminohydrolase, EC 3.5.3.9
   H2O + Ureidoglycine <-> NH3 + Ureidoglycolate  (cytosol)

62. Ureidoglycolate amidohydrolase (decarboxylating), EC 3.5.3.19
   H2O + 2 H+ + Ureidoglycolate <-> CO2 + 2 NH3 + Glyoxalate  (cytosol)

63. Deoxyadenosine aminohydrolase, EC 3.5.4.4
   H2O + H+ + Deoxyadenosine -> NH3 + Deoxyinosine  (cytosol)

64. XTP pyrophosphohydrolase, EC 3.6.1.19
   H2O + XTP -> PPi + XMP  (cytosol)

65. ATP:nucleoside-diphosphate phosphatransferase, EC 2.7.4.6
   ATP + dIDP <-> ADP + dITP  (cytosol)

66. 2'-Deoxyinosine-5'-triphosphate pyrophosphohydrolase, EC 3.6.1.19
   H2O + dITP -> PPi + dIMP  (cytosol)

67. 2',3'-Cyclic AMP 3'-nucleotidohydrolase, EC 3.1.4.16
   H2O + 2',3'-Cyclic AMP -> 3'-AMP  (cytosol)

68. 3'-Adenosine monophosphate phosphohydrolase, EC 3.1.3.6
   H2O + 3'-AMP -> Phosphate + H+ + Adenosine  (cytosol)

69. 1-(5'-Phosphoribosyl)-5-amino-4-imidazolecarboxamide:pyrophosphate, EC 2.4.2.7
   PRPP + 5-Amino-4-imidazolecarboxyamide -> PPi + AICAR  (cytosol)

70. 1-(5-Phosphoribosyl)-5-amino-4-carboxyimidazole:L-aspartate ligase, EC 6.3.2.6
   ATP + L-Aspartate + 5'-Phosphoribosyl-4-carboxy-5-aminoimidazole -> ADP + Phosphate + 2 H+ + SAICAR  (cytosol)

71. 2',3'-Cyclic GMP 3'-nucleotidohydrolase, EC 3.1.4.16
   H2O + 2',3'-Cyclic GMP -> Gp  (cytosol)

72. Guanosine 3'-phosphate phosphohydrolase, EC 3.1.3.6
   H2O + Gp -> Phosphate + H+ + Guanosine  (cytosol)

73. 5-carboxyamino-1-(5-phospho-D-ribosyl)imidazole carboxymutase, EC 5.4.99.18
   5'-Phosphoribosyl-4-carboxy-5-aminoimidazole -> H+ + 5-phosphoribosyl-5-carboxyaminoimidazole  (cytosol)

74. Ribonucleotide reductase: GDP, EC 1.17.4.1
   GDP + trdrd -> H2O + dGDP + trdox  (cytosol)

75. ATP:nucleoside-diphosphate phosphatransferase, EC 2.7.4.6
   ATP + dGDP <-> ADP + dGTP  (cytosol)

76. 2'-Deoxyguanosine 5'-triphosphate pyrophosphohydrolase, EC 3.6.1.19
   H2O + dGTP -> PPi + dGMP  (cytosol)

77. 2'-Deoxyguanosine 5'-monophosphate phosphohydrolase, EC 3.1.3.5, 3.1.3.5
   H2O + dGMP -> Phosphate + H+ + Deoxyguanosine  (cytosol)

78. dGTP triphosphohydrolase, EC 3.1.5.1
   H+ + Deoxyguanosine + Triphosphate -> H2O + dGTP  (cytosol)

79. ATP:(d)GMP phosphotransferase, EC 2.7.4.12, 2.7.4.8
   ATP + dGMP <-> ADP + dGDP  (cytosol)

80. dATP:pyruvate O2-phosphotransferase, EC 2.7.1.40
   Phosphoenolpyruvate + dGDP -> Pyruvate + dGTP  (cytosol)

81. Ribonucleotide reductase: GTP, EC 1.17.4.2
   GTP + trdrd -> H2O + dGTP + trdox  (cytosol)